A KEGG organism pathway
Organism: Cotesia glomerata (Eukaryotes > Animals > Insects > Hymenoptera)
Projected from a reference pathway through KEGG orthologs, so not all of it need apply to this organism.
Only part of this genome's gene assignments is listed here.

Interactions and regulation (reference wiring, genes placed by orthology)
- Key: -> activation, -| inhibition, => induced expression, =| repressed expression, --- binding, -+- dissociation, ..> indirect effect, -/- lost interaction, ... state change.
- L-Glutamate is linked to mGluR/123268487 [GRM7], Nmdar1/123260588 [GRIN3A] and GluRIB/123259263 [GRIA1] (relation type not given)
- mGluR/123268487 [GRM7] -> Gbeta5 group (Gbeta5, Galphai, Galphao, Gbeta13F, Ggamma30A, Ggamma1)
- Gbeta5 group -| Adcy2 group (Adcy2, Ac3, Adcy8, Ac13E, 123261671 [ADCY5])
- Calcium cation/Sodium cation is linked to Nmdar1/123260588 [GRIN3A] (relation type not given)
- Sodium cation is linked to GluRIB/123259263 [GRIA1] (relation type not given)
- Galphas -> Adcy2 group
- Adcy2 group is linked to 123269799 [PKA] via 3',5'-Cyclic AMP
- L-Glutamate is linked to VGlut (relation type not given)
- 4-Aminobutanoate is linked to GABA-B-R1 and Rdl (relation type not given)
- GABA-B-R1 -> Gbeta5 group
- 4-Aminobutanoate is linked to VGAT (relation type not given)
- Acetylcholine is linked to 123263262 [CHRNA6] (relation type not given)
- Glycine is linked to VGAT (relation type not given)
- 123260561 [ACHE] is linked to ChAT via Choline
- ChAT is linked to VAChT via Acetylcholine
- Sodium cation/Calcium cation is linked to 123263262 [CHRNA6] (relation type not given)
- ATP is linked to MFS18 (relation type not given)
- Dopamine is linked to Dop1, Dop2R and DAT (relation type not given)
- Dop1 -> Galphaq
- Dop2R -> Gbeta5 group
- Gbeta5 group -| 123261671 [ADCY5]
- Galphas -> 123261671 [ADCY5]
- 123261671 [ADCY5] is linked to 123269799 [PKA] via 3',5'-Cyclic AMP
- Serotonin is linked to 5-HT7 and 5-HT1 (relation type not given)
- 5-HT1 -> Gbeta5 group
- 5-HT7 -> Galphas

Genes
- ChAT (123264461): choline O-acetyltransferase [K00623; EC 2.3.1.6]
- 123260561: acetylcholinesterase-like [K01049; EC 3.1.1.7]
- Pkc53E (123271007): classical protein kinase C alpha type [K02677; EC 2.7.11.13]
- Dop1 (123263232): dopamine receptor D1 [K04144]
- Dop2R (123263066): dopamine receptor D2 [K04145]
- 5-HT1 (123270173): 5-hydroxytryptamine receptor 1 [K04153]
- 5-HT7 (123264087): 5-hydroxytryptamine receptor 7 [K04163]
- 123269799: cAMP-dependent protein kinase catalytic subunit 1-like [K04345; EC 2.7.11.11]
- Ggamma1 (123271761): guanine nucleotide-binding protein G(I)/G(S)/G(O) subunit gamma-12 [K04347]
- Galphao (123259193): guanine nucleotide-binding protein G(o) subunit alpha [K04534]
- Gbeta13F (123269429): guanine nucleotide-binding protein G(I)/G(S)/G(T) subunit beta-1 [K04536]
- Gbeta5 (123265352): guanine nucleotide-binding protein subunit beta-5 [K04539]
- Ggamma30A (123269843): guanine nucleotide-binding protein G(I)/G(S)/G(O) subunit gamma-13 [K04547]
- mGluR (123261907): metabotropic glutamate receptor 3 [K04606]
- 123268487: metabotropic glutamate receptor 7-like isoform X1 [K04609]
- GABA-B-R1 (123271694): gamma-aminobutyric acid type B receptor subunit 1 [K04615]
- Galphai (123259549): guanine nucleotide-binding protein G(i) subunit alpha [K04630]
- Galphas (123275042): guanine nucleotide-binding protein G(s) subunit alpha [K04632]
- Galphaq (123265780): guanine nucleotide-binding protein G(q) subunit alpha [K04634]
- 123263262: nicotinic acetylcholine receptor alpha-6 [K04808]
- DAT (123264986): solute carrier family 6 (neurotransmitter transporter, dopamine) member 3 [K05036]
- Rdl (123266811): gamma-aminobutyric acid receptor subunit beta [K05181]
- 123259263: glutamate receptor 1-like isoform X1 [K05197]
- GluRIB (123266809): glutamate receptor 3 [K05199]
- Nmdar1 (123271206): glutamate receptor ionotropic, NMDA 1 [K05208]
- 123260588: glutamate receptor ionotropic, NMDA 3A [K05213]
- Adcy2 (123264131): adenylate cyclase 2 [K08042; EC 4.6.1.1]
- Ac3 (123262566): adenylate cyclase 3 [K08043; EC 4.6.1.1]
- 123261671: adenylate cyclase 5 [K08045; EC 4.6.1.1]
- Adcy8 (123261994): adenylate cyclase 8 [K08048; EC 4.6.1.1]
- Ac13E (123272289): adenylate cyclase 9 [K08049; EC 4.6.1.1]
- VGlut (123259171): MFS transporter, ACS family, solute carrier family 17 (sodium-dependent inorganic phosphate cotransporter), member 6/7/8 [K12302]
- MFS18 (123272984): MFS transporter, ACS family, solute carrier family 17 (sodium-dependent inorganic phosphate cotransporter), member 9 [K12303]
- VAChT (123264462): MFS transporter, DHA1 family, solute carrier family 18 (vesicular acetylcholine transporter), member A3 [K14636]
- VGAT (123259426): solute carrier family 32 (vesicular inhibitory amino acid transporter) [K15015]

This pathway is Neuroactive ligand signaling - Cotesia glomerata.
KEGG pathway cglo04082
Class: Environmental Information Processing > Signaling molecules and interaction

Neuroactive ligand signaling is a process where receptors and ligands on the cell membrane initiate intracellular signaling pathways. It plays a crucial role in the development of various brain disorders.
